MapMan bin: Protein modification > lipidation > glycophosphatidylinositol (GPI) anchor addition > GPI pre-assembly > mannosyltransferase-I complex > stabilizing component PIG-X
Species: Sorghum bicolor
Database: MapMan bin assignment (PLAZA 5.0)
Identifier: 18.3.4.1.3.2
Parent bin: Protein modification > lipidation > glycophosphatidylinositol (GPI) anchor addition > GPI pre-assembly > mannosyltransferase-I complex

Genes assigned to this bin (1):
- LOC8069741 (phosphatidylinositol-glycan biosynthesis class X protein)
